GMP biosynthesis in Aspergillus ruber CBS 135680

Class: Purine metabolism. Proteins placed by automatic annotation (unreviewed entries).

Sub-pathway: GMP from XMP (L-Gln route)
Step 1 of 1: GMP synthase (glutamine-hydrolyzing) (EC 6.3.5.2). Genes: EURHEDRAFT_518101 (A0A017S402)
  XMP + L-glutamine + ATP + H2O = GMP + L-glutamate + AMP + diphosphate + 2 H(+) [RHEA:11680]
